L-proline degradation into L-glutamate in Sphingobium xenophagum

Class: Amino-acid degradation. Proteins placed by automatic annotation (unreviewed entries).

Sub-pathway: L-glutamate from L-proline
Step 2 of 2: L-glutamate gamma-semialdehyde dehydrogenase (EC 1.2.1.88); proline dehydrogenase (EC 1.5.5.2). Genes: MBESOW_P1754 (A0A401J1J7)
  L-glutamate 5-semialdehyde + NAD(+) + H2O = L-glutamate + NADH + 2 H(+) [RHEA:30235]
  L-proline + a quinone = (S)-1-pyrroline-5-carboxylate + a quinol + H(+) [RHEA:23784]
